A KEGG organism pathway
Organism: Mycolicibacterium chitae (Prokaryotes > Bacteria > Actinomycetota > Mycolicibacterium)
Derived from the reference map by orthology, which does not show that the pathway is active here.

[Reactions]
* L-4-Hydroxyphenylglycine + L-Arginine + L-Serine => Nocardicin G. 5 ATP + 3 L-4-Hydroxyphenylglycine + L-Arginine + L-Serine + H2O <=> 5 AMP + 5 Diphosphate + Nocardicin G + L-4-Hydroxyphenylglycyl-L-arginine (R10880). Catalysed by MbtH protein: MCHIJ_31620.
* L-Aspartate => 4-Phospho-L-aspartate. ATP + L-Aspartate <=> ADP + 4-Phospho-L-aspartate (R00480, EC 2.7.2.4). Catalysed by aspartate kinase: ask (MCHIJ_17760).
* Sulfate => Adenylyl sulfate. ATP + Sulfate <=> Diphosphate + Adenylyl sulfate (R00529, EC 2.7.7.4). Catalysed by bifunctional enzyme CysN/CysC: cysNC (MCHIJ_27500); sulfate adenylyltransferase subunit 2: cysD (MCHIJ_27490).
* Pyruvate + L-Aspartate 4-semialdehyde => (2S,4S)-4-Hydroxy-2,3,4,5-tetrahydrodipicolinate. L-Aspartate 4-semialdehyde + Pyruvate <=> (2S,4S)-4-Hydroxy-2,3,4,5-tetrahydrodipicolinate + H2O (R10147, EC 4.3.3.7). Catalysed by 4-hydroxy-tetrahydrodipicolinate synthase: MCHIJ_21020, dapA (MCHIJ_44240), MCHIJ_13960.
* (2S,4S)-4-Hydroxy-2,3,4,5-tetrahydrodipicolinate => 2,3,4,5-Tetrahydrodipicolinate. 2,3,4,5-Tetrahydrodipicolinate + NAD+ + H2O <=> (2S,4S)-4-Hydroxy-2,3,4,5-tetrahydrodipicolinate + NADH + H+ (R04198, EC 1.17.1.8). Catalysed by 4-hydroxy-tetrahydrodipicolinate reductase: dapB_3 (MCHIJ_44370), dapB_4 (MCHIJ_47570).
* (2S,4S)-4-Hydroxy-2,3,4,5-tetrahydrodipicolinate => 2,3,4,5-Tetrahydrodipicolinate. 2,3,4,5-Tetrahydrodipicolinate + NADP+ + H2O <=> (2S,4S)-4-Hydroxy-2,3,4,5-tetrahydrodipicolinate + NADPH + H+ (R04199, EC 1.17.1.8). Catalysed by 4-hydroxy-tetrahydrodipicolinate reductase: dapB_3, dapB_4.

[Other genes on the map]
* asd (MCHIJ_17770): aspartate-semialdehyde dehydrogenase [K00133; EC 1.2.1.11]

Name of this pathway: Monobactam biosynthesis - Mycolicibacterium chitae
KEGG pathway mcht00261
Class: Metabolism > Biosynthesis of other secondary metabolites
